Dimethylallyl diphosphate biosynthesis in Desulfonatronospira thiodismutans ASO3-1

Class: Isoprenoid biosynthesis. Proteins placed by automatic annotation (unreviewed entries).

Sub-pathway: dimethylallyl diphosphate from (2E)-4-hydroxy-3-methylbutenyl diphosphate
Step 1 of 1: 4-hydroxy-3-methylbut-2-enyl diphosphate reductase (EC 1.17.7.4). Genes: ispH (Dthio_PD3409, D6SMQ6)
  isopentenyl diphosphate + 2 oxidized [2Fe-2S]-[ferredoxin] + H2O = (2E)-4-hydroxy-3-methylbut-2-enyl diphosphate + 2 reduced [2Fe-2S]-[ferredoxin] + 2 H(+) [RHEA:24488]
  dimethylallyl diphosphate + 2 oxidized [2Fe-2S]-[ferredoxin] + H2O = (2E)-4-hydroxy-3-methylbut-2-enyl diphosphate + 2 reduced [2Fe-2S]-[ferredoxin] + 2 H(+) [RHEA:24825]
